N-acetylneuraminate metabolism in Nitrosospira lacus

Class: Amino-sugar metabolism. Proteins placed by automatic annotation (unreviewed entries).

Member: N-acylneuraminate cytidylyltransferase (EC 2.7.7.43). Genes: EBAPG3_000945 (A0A1W6SKX4)
  an N-acylneuraminate + CTP = a CMP-N-acyl-beta-neuraminate + diphosphate [RHEA:11344]
